# Protein modification > cysteine disulfide formation

Organism: Setaria italica
Source: MapMan bin assignment (PLAZA 5.0)

Protein modification > cysteine disulfide formation > endoplasmic reticulum (12):
Seita.1G000400, Seita.1G190200, Seita.1G192800, Seita.2G225600, Seita.4G062000, Seita.5G160100, Seita.7G101200, Seita.7G103500, Seita.7G268600, Seita.8G067600, Seita.9G104300, Seita.9G442800

Protein modification > cysteine disulfide formation > chloroplast (3):
- Seita.2G230900
- Seita.9G552200
- Seita.1G118300

Protein modification > cysteine disulfide formation > mitochondrion (3):
Seita.9G498300, Seita.1G247700, Seita.7G175400

Protein modification > cysteine disulfide formation > apoplast (1):
Seita.3G155300

Identifier: 18.12
Parent bin: Protein modification
Child terms with annotated genes: Protein modification > cysteine disulfide formation > endoplasmic reticulum (12); Protein modification > cysteine disulfide formation > chloroplast (3); Protein modification > cysteine disulfide formation > mitochondrion (3); Protein modification > cysteine disulfide formation > apoplast (1)
